Pathway: Thiamine metabolism - Naegleria gruberi
KEGG pathway ngr00730
Organism: Naegleria gruberi (Eukaryotes > Protists > Heterolobosea > Tetramitia)
Projected from a reference pathway through KEGG orthologs, so not all of it need apply to this organism.
Class: Metabolism > Metabolism of cofactors and vitamins

Reactions
  4-Amino-5-hydroxymethyl-2-methylpyrimidine diphosphate + 2-(2-Carboxy-4-methylthiazol-5-yl)ethyl phosphate => Thiamin monophosphate. 4-Amino-5-hydroxymethyl-2-methylpyrimidine diphosphate + 2-(2-Carboxy-4-methylthiazol-5-yl)ethyl phosphate <=> Thiamin monophosphate + Diphosphate + CO2 (R10712, EC 2.5.1.3). Catalysed by thiamine-phosphate diphosphorylase / hydroxyethylthiazole kinase: NAEGRDRAFT_78019.
  Thiamin monophosphate => Thiamine. Thiamin monophosphate + H2O <=> Thiamine + Orthophosphate (R02135, EC 3.1.3.1, 3.1.3.2). Catalysed by alkaline phosphatase: NAEGRDRAFT_69293; low molecular weight phosphotyrosine protein phosphatase: NAEGRDRAFT_72814.
  5-(2-Hydroxyethyl)-4-methylthiazole => 4-Methyl-5-(2-phosphooxyethyl)thiazole. ATP + 5-(2-Hydroxyethyl)-4-methylthiazole <=> ADP + 4-Methyl-5-(2-phosphooxyethyl)thiazole (R04448, EC 2.7.1.50). Catalysed by thiamine-phosphate diphosphorylase / hydroxyethylthiazole kinase: NAEGRDRAFT_78019.
  4-Amino-5-hydroxymethyl-2-methylpyrimidine diphosphate + 4-Methyl-5-(2-phosphooxyethyl)thiazole => Thiamin monophosphate. 4-Amino-5-hydroxymethyl-2-methylpyrimidine diphosphate + 4-Methyl-5-(2-phosphooxyethyl)thiazole <=> Diphosphate + Thiamin monophosphate (R03223, EC 2.5.1.3). Catalysed by thiamine-phosphate diphosphorylase / hydroxyethylthiazole kinase: NAEGRDRAFT_78019.
  Thiamin diphosphate => Thiamin triphosphate. Thiamin diphosphate + ADP <=> Thiamin triphosphate + AMP (R11319, EC 2.7.4.3). Catalysed by adenylate kinase: NAEGRDRAFT_58410, NAEGRDRAFT_59279, NAEGRDRAFT_68635, NAEGRDRAFT_81301.
